A KEGG organism pathway
Organism: Fulvivirga maritima (Prokaryotes > Bacteria > Bacteroidota > Fulvivirga)
Projected from a reference pathway through KEGG orthologs, so not all of it need apply to this organism.

[Reaction sequence 1]
(1) L-Aspartate => Iminoaspartate. L-Aspartate + Oxygen <=> Iminoaspartate + Hydrogen peroxide (R00481, EC 1.4.3.16). Catalysed by L-aspartate oxidase: nadB (LVD15_03590).
(2) Iminoaspartate => Quinolinate. Quinolinate + 2 H2O + Orthophosphate <=> Iminoaspartate + Glycerone phosphate (R04292, EC 2.5.1.72). Catalysed by quinolinate synthase: nadA (LVD15_03585).
(3) Quinolinate => Nicotinate D-ribonucleotide. Nicotinate D-ribonucleotide + Diphosphate + CO2 <=> Quinolinate + 5-Phospho-alpha-D-ribose 1-diphosphate (R03348, EC 2.4.2.19). Catalysed by nicotinate-nucleotide pyrophosphorylase (carboxylating): nadC (LVD15_05400).
(4) Nicotinate D-ribonucleotide <=> Deamino-NAD+. ATP + Nicotinate D-ribonucleotide <=> Diphosphate + Deamino-NAD+ (R03005, EC 2.7.7.18). Catalysed by nicotinate-nucleotide adenylyltransferase: LVD15_10465.
(5) Deamino-NAD+ => NAD+. ATP + Deamino-NAD+ + L-Glutamine + H2O <=> AMP + Diphosphate + NAD+ + L-Glutamate (R00257, EC 6.3.5.1). Catalysed by NAD+ synthase (glutamine-hydrolysing): nadE (LVD15_13700).

[Further reactions]
Succinate semialdehyde => Succinate. Succinate semialdehyde + NAD+ + H2O <=> Succinate + NADH + H+ (R00713, EC 1.2.1.16). Catalysed by succinate-semialdehyde dehydrogenase / glutarate-semialdehyde dehydrogenase: LVD15_24420, LVD15_24715.
Succinate semialdehyde => Succinate. Succinate semialdehyde + NADP+ + H2O <=> Succinate + NADPH + H+ (R00714, EC 1.2.1.16, 1.2.1.79). Catalysed by succinate-semialdehyde dehydrogenase / glutarate-semialdehyde dehydrogenase: LVD15_24420, LVD15_24715.
Nicotinate D-ribonucleotide <=> Nicotinate. Nicotinate D-ribonucleotide + Diphosphate + ADP + Orthophosphate <=> Nicotinate + 5-Phospho-alpha-D-ribose 1-diphosphate + ATP + H2O + H+ (R01724, EC 6.3.4.21). Catalysed by nicotinate phosphoribosyltransferase: LVD15_13240.
Nicotinate D-ribonucleotide => Nicotinate D-ribonucleoside. Nicotinate D-ribonucleotide + H2O <=> Nicotinate D-ribonucleoside + Orthophosphate (R03346, EC 3.1.3.5). Catalysed by 5'-nucleotidase: LVD15_21365; 5'/3'-nucleotidase: surE (LVD15_14990); 5'-nucleotidase / UDP-sugar diphosphatase: LVD15_01555.
Nicotinate D-ribonucleoside <=> Nicotinate. Nicotinate D-ribonucleoside + Orthophosphate <=> Nicotinate + alpha-D-Ribose 1-phosphate + H+ (R02295, EC 2.4.2.1). Catalysed by purine-nucleoside phosphorylase: LVD15_08630.
Nicotinamide => Nicotinate. Nicotinamide + H2O <=> Nicotinate + Ammonia (R01268, EC 3.5.1.19). Catalysed by nicotinamidase/pyrazinamidase: pncA (LVD15_13235).
Nicotinamide D-ribonucleotide <=> NAD+. ATP + Nicotinamide D-ribonucleotide <=> Diphosphate + NAD+ (R00137, EC 2.7.7.18). Catalysed by nicotinate-nucleotide adenylyltransferase: LVD15_10465.
NAD+ => NADP+. ATP + NAD+ <=> ADP + NADP+ (R00104, EC 2.7.1.23). Catalysed by NAD+ kinase: LVD15_05460.
NAD+ => Nicotinamide. NAD+ + Histone N6-acetyl-L-lysine + H2O <=> Nicotinamide + Histone-L-lysine + O-Acetyl-ADP-ribose + H+ (R10633, EC 2.3.1.286). Catalysed by NAD-dependent protein deacetylase/lipoamidase: LVD15_16690.
NAD+ => Nicotinamide. NAD+ + Protein N6-acetyl-L-lysine + H2O <=> Nicotinamide + Protein lysine + O-Acetyl-ADP-ribose + H+ (R10634, EC 2.3.1.286). Catalysed by NAD-dependent protein deacetylase/lipoamidase: LVD15_16690.
Nicotinamide D-ribonucleotide => Nicotinamide-beta-riboside. Nicotinamide D-ribonucleotide + H2O <=> Nicotinamide-beta-riboside + Orthophosphate (R02323, EC 3.1.3.5). Catalysed by 5'-nucleotidase: LVD15_21365; 5'/3'-nucleotidase: surE; 5'-nucleotidase / UDP-sugar diphosphatase: LVD15_01555.
Nicotinamide-beta-riboside <=> Nicotinamide. Nicotinamide-beta-riboside + Orthophosphate <=> Nicotinamide + alpha-D-Ribose 1-phosphate (R02294, EC 2.4.2.1). Catalysed by purine-nucleoside phosphorylase: LVD15_08630.

The pathway described above: Nicotinate and nicotinamide metabolism - Fulvivirga maritima
KEGG pathway fmm00760
Class: Metabolism > Metabolism of cofactors and vitamins

[Modules complete in this genome]
NAD biosynthesis, aspartate => quinolinate => NAD (M00115)
